Organism: Campylobacter sputorum subsp. sputorum. Proteins placed by automatic annotation (unreviewed entries).

Sub-pathway: thiamine phosphate from 4-amino-2-methyl-5-diphosphomethylpyrimidine and 4-methyl-5-(2-phosphoethyl)-thiazole
Step 1 of 1: thiamine phosphate synthase (EC 2.5.1.3). Genes: thiE (NCTC12475_01780, A0A381DM33)
  2-[(2R,5Z)-2-carboxy-4-methylthiazol-5(2H)-ylidene]ethyl phosphate + 4-amino-2-methyl-5-(diphosphooxymethyl)pyrimidine + 2 H(+) = thiamine phosphate + CO2 + diphosphate [RHEA:47844]
  4-methyl-5-(2-phosphooxyethyl)-thiazole + 4-amino-2-methyl-5-(diphosphooxymethyl)pyrimidine + H(+) = thiamine phosphate + diphosphate [RHEA:22328]
  2-(2-carboxy-4-methylthiazol-5-yl)ethyl phosphate + 4-amino-2-methyl-5-(diphosphooxymethyl)pyrimidine + 2 H(+) = thiamine phosphate + CO2 + diphosphate [RHEA:47848]

Sub-pathway: thiamine diphosphate from thiamine phosphate
Step 1 of 1: thiamine-phosphate kinase (EC 2.7.4.16). Genes: thiL (NCTC12475_00019, A0A381DGP2)
  thiamine phosphate + ATP = thiamine diphosphate + ADP [RHEA:15913]

Not placed at a step:
Member: phosphomethylpyrimidine synthase (EC 4.1.99.17). Genes: thiC (NCTC12475_00246, A0A381DHB5)
  5-amino-1-(5-phospho-beta-D-ribosyl)imidazole + S-adenosyl-L-methionine = 4-amino-2-methyl-5-(phosphooxymethyl)pyrimidine + CO + 5'-deoxyadenosine + formate + L-methionine + 3 H(+) [RHEA:24840]
Member: thiazole synthase (EC 2.8.1.10). Genes: thiG (NCTC12475_01574, A0A381DKW8)
  [ThiS sulfur-carrier protein]-C-terminal-Gly-aminoethanethioate + 2-iminoacetate + 1-deoxy-D-xylulose 5-phosphate = [ThiS sulfur-carrier protein]-C-terminal Gly-Gly + 2-[(2R,5Z)-2-carboxy-4-methylthiazol-5(2H)-ylidene]ethyl phosphate + 2 H2O + H(+) [RHEA:26297]
Other members. Genes: thiD_1 (NCTC12475_00748, A0A381DJ87), thiD_2 (NCTC12475_01612, A0A381DLE6)

Pathway: thiamine diphosphate biosynthesis (cofactor biosynthesis) in Campylobacter sputorum subsp. sputorum.
